# DNA damage response > nucleotide excision repair (NER) > multi-functional TFIIh complex > core module > subunit TFB5

Organism: Brassica rapa
Source: MapMan bin assignment (PLAZA 5.0)

Genes assigned to this bin (2):
- BraA06t24109Z
- BraA08t35207Z

Identifier: 14.6.3.2.7
Parent bin: DNA damage response > nucleotide excision repair (NER) > multi-functional TFIIh complex > core module
